Protoporphyrin-IX biosynthesis in Halovenus aranensis

Class: Porphyrin-containing compound metabolism. Proteins placed by automatic annotation (unreviewed entries).

Sub-pathway: 5-aminolevulinate from L-glutamyl-tRNA(Glu)
Step 1 of 2: glutamyl-tRNA reductase (EC 1.2.1.70). Genes: hemA (SAMN05216226_1164, A0A1G8YS19)
  (S)-4-amino-5-oxopentanoate + tRNA(Glu) + NADP(+) = L-glutamyl-tRNA(Glu) + NADPH + H(+) [RHEA:12344]
Step 2 of 2: glutamate-1-semialdehyde 2,1-aminomutase (EC 5.4.3.8). Genes: hemL (SAMN05216226_108156, A0A1G8WBV5)
  (S)-4-amino-5-oxopentanoate = 5-aminolevulinate [RHEA:14265]

Sub-pathway: coproporphyrinogen-III from 5-aminolevulinate
Step 1 of 4: porphobilinogen synthase (EC 4.2.1.24). Genes: SAMN05216226_10314 (A0A1G8TDY7)
  2 5-aminolevulinate = porphobilinogen + 2 H2O + H(+) [RHEA:24064]
Step 4 of 4: uroporphyrinogen decarboxylase (EC 4.1.1.37). Genes: hemE (SAMN05216226_10723, A0A1G8VM66)
  uroporphyrinogen III + 4 H(+) = coproporphyrinogen III + 4 CO2 [RHEA:19865]
